Neuroactive ligand signaling - Diaphorina citri (Asian citrus psyllid)
KEGG pathway dci04082
Organism: Diaphorina citri (Asian citrus psyllid) (Eukaryotes > Animals > Insects > other Insecta)
Derived from the reference map by orthology, which does not show that the pathway is active here.
Class: Environmental Information Processing > Signaling molecules and interaction

Neuroactive ligand signaling is a process where receptors and ligands on the cell membrane initiate intracellular signaling pathways. It plays a crucial role in the development of various brain disorders.

Interactions and regulation (reference wiring, genes placed by orthology)
Key: -> activation, -| inhibition, => induced expression, =| repressed expression, --- binding, -+- dissociation, ..> indirect effect, -/- lost interaction, ... state change.
103516584 [GNAQ] -> 103508056 [PLCB]
103508056 [PLCB] is linked to Pkc53E via Diacylglycerol
L-Glutamate is linked to Nmdar1/108253356 [GRIN3A]/103523063 [GRIN2B] and 103505610 [SLC1A2] (relation type not given)
Calcium cation/Sodium cation is linked to Nmdar1/108253356 [GRIN3A]/103523063 [GRIN2B] (relation type not given)
Galphas -> 103514692 [ADCY1]/103508920 [ADCY2]/103516636 [ADCY8]
103514692 [ADCY1]/103508920 [ADCY2]/103516636 [ADCY8] is linked to Pka-C1 via 3',5'-Cyclic AMP
Gbeta5 group (Gbeta5, Galphai, Galphao, Gbeta13F, Ggamma30A, Ggamma1, 103523530 [GNB5]) -| 103514692 [ADCY1]/103508920 [ADCY2]/103516636 [ADCY8]
L-Adrenaline/L-Noradrenaline is linked to 103512583 [ADRA1B] (relation type not given)
103512583 [ADRA1B] -> 103516584 [GNAQ]
L-Adrenaline/L-Noradrenaline is linked to Vmat/103515020 [SLC18A1_2]/108252973 [SLC18A1_2] (relation type not given)
L-Glutamate is linked to VGlut (relation type not given)
Histamine is linked to Vmat/103515020 [SLC18A1_2]/108252973 [SLC18A1_2] (relation type not given)
4-Aminobutanoate is linked to 103511405 [GABBR], Lcch3 group (Lcch3, Rdl, 103517925 [GABRA], 113467574 [GABRA]) and 103509991 [SLC6A1] (relation type not given)
103511405 [GABBR] -> Gbeta5 group
Glycine is linked to 103508580 [SLC6A5_9] (relation type not given)
4-Aminobutanoate is linked to VGAT (relation type not given)
Acetylcholine is linked to mAChR-A/mAChR-B (relation type not given)
mAChR-A/mAChR-B -> 103516584 [GNAQ]
Glycine is linked to VGAT (relation type not given)
103517363 [ACHE]/103517589 [ACHE] is linked to 103516828 [CHAT] via Choline
103516828 [CHAT] is linked to VAChT/103508625 [SLC18A3] via Acetylcholine
Dopamine is linked to 103514989 [DRD1], 103507761 [DRD2] and 103506499 [SLC6A3]/103515758 [SLC6A3] (relation type not given)
103514989 [DRD1] -> 103516584 [GNAQ]
103507761 [DRD2] -> Gbeta5 group
Dopamine is linked to Vmat/103515020 [SLC18A1_2]/108252973 [SLC18A1_2] (relation type not given)
Serotonin is linked to 103519518 [HTR7], 103509363 [HTR1]/113467488 [HTR1] and 103507540 [SLC6A4] (relation type not given)
103509363 [HTR1]/113467488 [HTR1] -> Gbeta5 group
103519518 [HTR7] -> Galphas
103513548 [TACR2] -> 103516584 [GNAQ]
TkR86C/103507142 [TACR3] -> 103516584 [GNAQ]
Serotonin is linked to Vmat/103515020 [SLC18A1_2]/108252973 [SLC18A1_2] (relation type not given)

Genes
103516584: G protein alpha q subunit-like [K04634]
103508056: LOW QUALITY PROTEIN: 1-phosphatidylinositol 4,5-bisphosphate phosphodiesterase classes I and II-like [K05858; EC 3.1.4.11]
Pkc53E (103517132): protein kinase C-like 2 [K02677; EC 2.7.11.13]
Galphas (103505624): guanine nucleotide-binding protein G(s) subunit alpha isoform X1 [K04632]
103514692: Ca(2+)/calmodulin-responsive adenylate cyclase-like [K08041; EC 4.6.1.1]
103508920: adenylate cyclase type 2-like [K08042; EC 4.6.1.1]
103516636: uncharacterized protein LOC103516636 [K08048; EC 4.6.1.1]
Pka-C1 (103517463): cAMP-dependent protein kinase catalytic subunit [K04345; EC 2.7.11.11]
Galphai (103518442): guanine nucleotide-binding protein G(i) subunit alpha isoform X1 [K04630]
Galphao (103507425): guanine nucleotide-binding protein G(o) subunit alpha [K04534]
Gbeta13F (103515883): guanine nucleotide-binding protein G(I)/G(S)/G(T) subunit beta-1 isoform X1 [K04536]
Gbeta5 (103510700): guanine nucleotide-binding protein subunit beta-5a [K04539]
103523530: LOW QUALITY PROTEIN: guanine nucleotide-binding protein subunit beta-5-like [K04539]
Ggamma1 (103510609): guanine nucleotide-binding protein subunit gamma-1 isoform X1 [K04347]
Ggamma30A (103507998): guanine nucleotide-binding protein subunit gamma-e isoform X1 [K04547]
Nmdar1 (103515417): glutamate [NMDA] receptor subunit 1 [K05208]
103523063: glutamate receptor ionotropic, NMDA 2B-like [K05210]
108253356: uncharacterized protein LOC108253356 [K05213]
103505610: excitatory amino acid transporter-like [K05613]
VGlut (103523263): vesicular glutamate transporter 1 [K12302]
103511405: gamma-aminobutyric acid type B receptor subunit 1 [K04615]
103517925: gamma-aminobutyric acid receptor alpha-like isoform X1 [K05175]
113467574: gamma-aminobutyric acid receptor alpha-like [K05175]
Lcch3 (103509497): gamma-aminobutyric acid receptor subunit beta-like [K05181]
Rdl (103513041): gamma-aminobutyric acid receptor subunit beta [K05181]
103509991: sodium- and chloride-dependent GABA transporter 1-like [K05034]
VGAT (103509502): vesicular inhibitory amino acid transporter [K15015]
103508580: sodium- and chloride-dependent glycine transporter 2-like [K05038]
mAChR-A (103509084): muscarinic acetylcholine receptor DM1 [K04131]
mAChR-B (103516547): LOW QUALITY PROTEIN: muscarinic acetylcholine receptor M3 [K04131]
103517363: acetylcholinesterase-like [K01049; EC 3.1.1.7]
103517589: acetylcholinesterase-like [K01049; EC 3.1.1.7]
103506241: high affinity choline transporter 1 [K14387]
103515087: high-affinity choline transporter 1-like [K14387]
103518543: high-affinity choline transporter 1-like [K14387]
103516828: choline O-acetyltransferase-like [K00623; EC 2.3.1.6]
VAChT (103508622): vesicular acetylcholine transporter [K14636]
103508625: vesicular acetylcholine transporter-like [K14636]
103514989: dopamine receptor 1-like [K04144]
103507761: dopamine D2-like receptor [K04145]
103506499: sodium-dependent dopamine transporter-like [K05036]
103515758: sodium-dependent dopamine transporter-like [K05036]
Vmat (103507463): synaptic vesicular amine transporter [K08155]
103515020: uncharacterized protein LOC103515020 [K08155]
108252973: chromaffin granule amine transporter-like [K08155]
103519518: 5-hydroxytryptamine receptor 1-like [K04163]
103509363: 5-hydroxytryptamine receptor-like [K04153]
113467488: 5-hydroxytryptamine receptor-like [K04153]
103507540: sodium-dependent serotonin transporter-like [K05037]
103512583: melatonin receptor type 1B-like [K04136]
103513548: substance-K receptor-like [K04223]
103507142: tachykinin-like peptides receptor 99D [K04224]
TkR86C (103511406): tachykinin-like peptides receptor 86C [K04224]
